MapMan bin: Photosynthesis > CAM/C4 photosynthesis
Species: Trifolium pratense
Database: MapMan bin assignment (PLAZA 5.0)
Identifier: 1.4
Parent bin: Photosynthesis
Child terms with annotated genes: Photosynthesis > CAM/C4 photosynthesis > phosphoenolpyruvate (PEP) carboxylase activity (4); Photosynthesis > CAM/C4 photosynthesis > NAD-dependent malate dehydrogenase (2)

Photosynthesis > CAM/C4 photosynthesis > phosphoenolpyruvate (PEP) carboxylase activity (4):
TPR.G11496, TPR.G19367, TPR.G22323, TPR.G28308

Photosynthesis > CAM/C4 photosynthesis > NAD-dependent malate dehydrogenase (2):
TPR.G1500, TPR.G25158
